MapMan bin: RNA processing > RNA modification > mRNA polyadenylation > Cleavage and Polyadenylation Specificity Factor (CPSF) complex > component CPSF100/Ydh1
Species: Beta vulgaris subsp. vulgaris
Database: MapMan bin assignment (MapMan store resource 534)
Identifier: 16.2.2.2.2
Parent bin: RNA processing > RNA modification > mRNA polyadenylation > Cleavage and Polyadenylation Specificity Factor (CPSF) complex

Genes assigned to this bin (1):
- bv3_055200_aokm
